Glycerophospholipid metabolism in Nitrospira japonica

Class: Membrane lipid metabolism. Proteins placed by automatic annotation (unreviewed entries).

Member: glycerol-3-phosphate dehydrogenase [NAD(P)(+)] (EC 1.1.1.94); glycerol-3-phosphate dehydrogenase (NAD(+)) (EC 1.1.1.8). Genes: gpsA (NSJP_1574, A0A1W1I415)
  sn-glycerol 3-phosphate + NAD(+) = dihydroxyacetone phosphate + NADH + H(+) [RHEA:11092]
  sn-glycerol 3-phosphate + NADP(+) = dihydroxyacetone phosphate + NADPH + H(+) [RHEA:11096]
